D-ribose degradation in Micromonospora globispora

Class: Carbohydrate metabolism. Proteins placed by automatic annotation (unreviewed entries).

Sub-pathway: D-ribose 5-phosphate from beta-D-ribopyranose
Step 2 of 2: ribokinase (EC 2.7.1.15). Genes: rbsK (DLJ46_08950, A0A317K900), rbsK (DLJ46_02665, A0A317KHF2)
  D-ribose + ATP = D-ribose 5-phosphate + ADP + H(+) [RHEA:13697]
